One subsystem of Path2Models BMID000000140759, a genome-scale metabolic model of Drosophila virilis: 10 reactions and 11 genes.
The model assigns no subsystems; reactions are grouped by the KEGG pathway of their KEGG reaction, so a group may be only a fragment of its pathway. Arrows are two-way because the pipeline did not curate directions.

- H(+) + L-phenylalanine ⇌ CO(2) + phenylethylamine in the intracellular. L-phenylalanine carboxy-lyase (phenylethylamine-forming) (EC 4.1.1.28, 4.1.1.53), encoded by Ddc [Dvir_GJ17995]. KEGG R00699.
- CO(2) + (2-hydroxyphenyl)acetate ⇌ keto-phenylpyruvate + dioxygen in the intracellular. Phenylpyruvate:oxygen oxidoreductase (hydroxylating,decarboxylating) (EC 1.13.11.27), encoded by Hpd [Dvir_GJ13785]. KEGG R01372.
- H2O + dioxygen + phenylethylamine ⇌ NH4(+) + hydrogen peroxide + phenylacetaldehyde in the intracellular. Phenethylamine:oxygen oxidoreductase (deaminating) (EC 1.4.3.21, 1.4.3.22, 1.4.3.4, 1.4.3.6), encoded by shps [Dvir_GJ24210]. KEGG R02613.
- H2O + NAD(+) + L-phenylalanine ⇌ H(+) + NADH(2-) + NH4(+) + keto-phenylpyruvate in the intracellular. L-phenylalanine:NAD+ oxidoreductase (deaminating) (EC 1.4.1.20, 1.4.1.9), encoded by Got2 [Dvir_GJ17439] or Tat [Dvir_GJ19064] or Got1 [Dvir_GJ21858]. KEGG R00688.
- H2O + dioxygen + L-phenylalanine ⇌ NH4(+) + keto-phenylpyruvate + hydrogen peroxide in the intracellular. L-Phenylalanine:oxygen oxidoreductase (deaminating) (EC 1.4.3.2), encoded by Got2 [Dvir_GJ17439] or Tat [Dvir_GJ19064] or Got1 [Dvir_GJ21858]. KEGG R00689.
- 2-oxoglutarate + L-phenylalanine ⇌ keto-phenylpyruvate + L-glutamate in the intracellular. L-Phenylalanine:2-oxoglutarate aminotransferase (EC 2.6.1.1, 2.6.1.24, 2.6.1.42, 2.6.1.5, 2.6.1.57, 2.6.1.58, 2.6.1.60, 2.6.1.7, 2.6.1.9), encoded by Tat [Dvir_GJ19064] or Got2 [Dvir_GJ17439] or Got1 [Dvir_GJ21858]. KEGG R00694.
- pyruvate + L-phenylalanine ⇌ keto-phenylpyruvate + L-alanine zwitterion in the intracellular. L-phenylalanine:pyruvate aminotransferase (EC 2.6.1.58), encoded by Got2 [Dvir_GJ17439] or Tat [Dvir_GJ19064] or Got1 [Dvir_GJ21858]. KEGG R00692.
- dioxygen + L-phenylalanine ⇌ CO(2) + 2-phenylacetamide in the intracellular. L-Phenylalanine:oxygen 2-oxidoreductase (decarboxylating) (EC 1.11.1.21, 1.11.1.7), encoded by Prx6a [Dvir_GJ17911] or LOC6625537 [Dvir_GJ20147]. KEGG R00698.
- 5,6,7,8-tetrahydrobiopterin + dioxygen + L-phenylalanine ⇌ H2O + D-erythro-7,8-dihydrobiopterin + L-tyrosine zwitterion in the intracellular. L-Phenylalanine,tetrahydrobiopterin:oxygen oxidoreductase (4-hydroxylating) (EC 1.14.16.1), encoded by Hn [Dvir_GJ13886]. KEGG R01795.
- H2O + 2,3-didehydroadipoyl-CoA ⇌ 3-hydroxyadipyl-CoA in the intracellular. (3S)-3-hydroxyacyl-CoA hydro-lyase (EC 4.2.1.17), encoded by Mtpalpha [Dvir_GJ17917] or Echs1 [Dvir_GJ20693]. KEGG R06942.

Genes: Ddc, shps, Hpd, Tat, Got2, Got1, Prx6a, LOC6625537, Hn, Mtpalpha, Echs1

Subsystem: Phenylalanine metabolism